Protein homeostasis > ubiquitin-proteasome system > ubiquitin-fold protein conjugation > ubiquitin conjugation (ubiquitylation) > polyubiquitination > Ubc13-Uev1 conjugating E2 complex > component Uev1
Coffea canephora, MapMan bin assignment (PLAZA 5.0)

Identifier: 19.2.2.1.5.1.2
Parent bin: Protein homeostasis > ubiquitin-proteasome system > ubiquitin-fold protein conjugation > ubiquitin conjugation (ubiquitylation) > polyubiquitination > Ubc13-Uev1 conjugating E2 complex

Genes assigned to this bin (3):
- Cc01_g08650
- Cc06_g06310
- Cc11_g07010
